Glycolate biosynthesis in Azotobacter chroococcum NCIMB 8003

Class: Organic acid metabolism. Proteins placed by automatic annotation (unreviewed entries).

Sub-pathway: glycolate from 2-phosphoglycolate
Step 1 of 1: phosphoglycolate phosphatase (EC 3.1.3.18). Genes: gph2 (Achr_4910, A0A0C4WJF6)
  2-phosphoglycolate + H2O = glycolate + phosphate [RHEA:14369]
